Peptidoglycan biosynthesis - Methylobacterium oryzae
KEGG pathway mor00550
Organism: Methylobacterium oryzae (Prokaryotes > Bacteria > Alphaproteobacteria > Methylobacterium)
Projected from a reference pathway through KEGG orthologs, so not all of it need apply to this organism.
Class: Metabolism > Glycan biosynthesis and metabolism

Peptidoglycan is a macromolecule made of long aminosugar strands cross-linked by short peptides. It forms the cell wall in bacteria surrounding the cytoplasmic membrane. The glycan strands are typically comprised of repeating N-acetylglucosamine (GlcNAc) and N-acetylmuramic acid (MurNAc) disaccharides. Each MurNAc is linked to a peptide of three to five amino acid residues. Disaccharide subunits are first assembled on the cytoplasmic side of the bacterial membrane on a polyisoprenoid anchor (lipid I and II). Polymerization of disaccharide subunits by transglycosylases and cross-linking of glycan strands by transpeptidases occur on the other side of the membrane. Bacterial cell wall biosynthesis inhibitors form a major class of antibiotics.

Reactions:
  UDP-N-acetyl-alpha-D-glucosamine => UDP-N-acetyl-3-(1-carboxyvinyl)-D-glucosamine. Phosphoenolpyruvate + UDP-N-acetyl-alpha-D-glucosamine <=> UDP-N-acetyl-3-(1-carboxyvinyl)-D-glucosamine + Orthophosphate (R00660, EC 2.5.1.7). Catalysed by UDP-N-acetylglucosamine 1-carboxyvinyltransferase: murA (MOC_4023).
  UDP-N-acetyl-3-(1-carboxyvinyl)-D-glucosamine => UDP-N-acetylmuramate. UDP-N-acetylmuramate + NAD+ <=> UDP-N-acetyl-3-(1-carboxyvinyl)-D-glucosamine + NADH + H+ (R03191, EC 1.3.1.98). Catalysed by UDP-N-acetylmuramate dehydrogenase: murB (MOC_2781).
  UDP-N-acetylmuramate => UDP-N-acetylmuramoyl-L-alanine. ATP + UDP-N-acetylmuramate + L-Alanine <=> ADP + Orthophosphate + UDP-N-acetylmuramoyl-L-alanine (R03193, EC 6.3.2.8). Catalysed by UDP-N-acetylmuramate--alanine ligase: murC (MOC_2782).
  UDP-N-acetylmuramoyl-L-alanine => UDP-N-acetylmuramoyl-L-alanyl-D-glutamate. ATP + UDP-N-acetylmuramoyl-L-alanine + D-Glutamate <=> ADP + Orthophosphate + UDP-N-acetylmuramoyl-L-alanyl-D-glutamate (R02783, EC 6.3.2.9). Catalysed by UDP-N-acetylmuramoylalanine--D-glutamate ligase: murD (MOC_2786).
  UDP-N-acetylmuramoyl-L-alanyl-gamma-D-glutamyl-L-lysine + D-Alanyl-D-alanine => UDPMurNAc(oyl-L-Ala-D-gamma-Glu-L-Lys-D-Ala-D-Ala). ATP + UDP-N-acetylmuramoyl-L-alanyl-gamma-D-glutamyl-L-lysine + D-Alanyl-D-alanine <=> ADP + Orthophosphate + UDPMurNAc(oyl-L-Ala-D-gamma-Glu-L-Lys-D-Ala-D-Ala) (R04573, EC 6.3.2.10). Catalysed by UDP-N-acetylmuramoyl-tripeptide--D-alanyl-D-alanine ligase: MOC_2789.
  UDPMurNAc(oyl-L-Ala-D-gamma-Glu-L-Lys-D-Ala-D-Ala) + di-trans,poly-cis-Undecaprenyl phosphate => MurAc(oyl-L-Ala-D-gamma-Glu-L-Lys-D-Ala-D-Ala)-diphospho-undecaprenol. UDPMurNAc(oyl-L-Ala-D-gamma-Glu-L-Lys-D-Ala-D-Ala) + di-trans,poly-cis-Undecaprenyl phosphate <=> UMP + MurAc(oyl-L-Ala-D-gamma-Glu-L-Lys-D-Ala-D-Ala)-diphospho-undecaprenol (R05629, EC 2.7.8.13). Catalysed by phospho-N-acetylmuramoyl-pentapeptide-transferase: mraY (MOC_2788).
  MurAc(oyl-L-Ala-D-gamma-Glu-L-Lys-D-Ala-D-Ala)-diphospho-undecaprenol => Undecaprenyl-diphospho-N-acetylmuramoyl-(N-acetylglucosamine)-L-alanyl-gamma-D-glutamyl-L-lysyl-D-alanyl-D-alanine. MurAc(oyl-L-Ala-D-gamma-Glu-L-Lys-D-Ala-D-Ala)-diphospho-undecaprenol + UDP-N-acetyl-alpha-D-glucosamine <=> Undecaprenyl-diphospho-N-acetylmuramoyl-(N-acetylglucosamine)-L-alanyl-gamma-D-glutamyl-L-lysyl-D-alanyl-D-alanine + UDP (R05662, EC 2.4.1.227). Catalysed by UDP-N-acetylglucosamine--N-acetylmuramyl-(pentapeptide) pyrophosphoryl-undecaprenol N-acetylglucosamine transferase: MOC_2783, MOC_0553.
  UDP-N-acetylmuramoyl-L-alanyl-D-glutamate => UDP-N-acetylmuramoyl-L-alanyl-gamma-D-glutamyl-meso-2,6-diaminopimelate. ATP + UDP-N-acetylmuramoyl-L-alanyl-D-glutamate + meso-2,6-Diaminoheptanedioate <=> ADP + Orthophosphate + UDP-N-acetylmuramoyl-L-alanyl-gamma-D-glutamyl-meso-2,6-diaminopimelate (R02788, EC 6.3.2.13). Catalysed by UDP-N-acetylmuramoyl-L-alanyl-D-glutamate--2,6-diaminopimelate ligase: MOC_2790.
  UDP-N-acetylmuramoyl-L-alanyl-gamma-D-glutamyl-meso-2,6-diaminopimelate + D-Alanyl-D-alanine => UDP-N-acetylmuramoyl-L-alanyl-D-glutamyl-6-carboxy-L-lysyl-D-alanyl-D-alanine. ATP + UDP-N-acetylmuramoyl-L-alanyl-gamma-D-glutamyl-meso-2,6-diaminopimelate + D-Alanyl-D-alanine <=> ADP + Orthophosphate + UDP-N-acetylmuramoyl-L-alanyl-D-glutamyl-6-carboxy-L-lysyl-D-alanyl-D-alanine (R04617, EC 6.3.2.10). Catalysed by UDP-N-acetylmuramoyl-tripeptide--D-alanyl-D-alanine ligase: MOC_2789.
  UDP-N-acetylmuramoyl-L-alanyl-D-glutamyl-6-carboxy-L-lysyl-D-alanyl-D-alanine + di-trans,poly-cis-Undecaprenyl phosphate => Undecaprenyl-diphospho-N-acetylmuramoyl-L-alanyl-D-glutamyl-meso-2,6-diaminopimeloyl-D-alanyl-D-alanine. UDP-N-acetylmuramoyl-L-alanyl-D-glutamyl-6-carboxy-L-lysyl-D-alanyl-D-alanine + di-trans,poly-cis-Undecaprenyl phosphate <=> UMP + Undecaprenyl-diphospho-N-acetylmuramoyl-L-alanyl-D-glutamyl-meso-2,6-diaminopimeloyl-D-alanyl-D-alanine (R05630, EC 2.7.8.13). Catalysed by phospho-N-acetylmuramoyl-pentapeptide-transferase: mraY.
  Undecaprenyl-diphospho-N-acetylmuramoyl-L-alanyl-D-glutamyl-meso-2,6-diaminopimeloyl-D-alanyl-D-alanine => Undecaprenyl-diphospho-N-acetylmuramoyl-(N-acetylglucosamine)-L-alanyl-D-glutamyl-meso-2,6-diaminopimeloyl-D-alanyl-D-alanine. Undecaprenyl-diphospho-N-acetylmuramoyl-L-alanyl-D-glutamyl-meso-2,6-diaminopimeloyl-D-alanyl-D-alanine + UDP-N-acetyl-alpha-D-glucosamine <=> Undecaprenyl-diphospho-N-acetylmuramoyl-(N-acetylglucosamine)-L-alanyl-D-glutamyl-meso-2,6-diaminopimeloyl-D-alanyl-D-alanine + UDP (R05032, EC 2.4.1.227). Catalysed by UDP-N-acetylglucosamine--N-acetylmuramyl-(pentapeptide) pyrophosphoryl-undecaprenol N-acetylglucosamine transferase: MOC_2783, MOC_0553.
  UDP-N-acetyl-3-(1-carboxyvinyl)-D-glucosamine => UDP-N-acetylmuramate. UDP-N-acetylmuramate + NADP+ <=> UDP-N-acetyl-3-(1-carboxyvinyl)-D-glucosamine + NADPH + H+ (R03192, EC 1.3.1.98). Catalysed by UDP-N-acetylmuramate dehydrogenase: murB.
  D-Alanine <=> D-Alanyl-D-alanine. ATP + 2 D-Alanine <=> ADP + Orthophosphate + D-Alanyl-D-alanine (R01150, EC 6.3.2.4). Catalysed by D-alanine-D-alanine ligase: MOC_2780.
  trans,trans-Farnesyl diphosphate => di-trans,poly-cis-Undecaprenyl diphosphate. trans,trans-Farnesyl diphosphate + 8 Isopentenyl diphosphate <=> di-trans,poly-cis-Undecaprenyl diphosphate + 8 Diphosphate (R06447, EC 2.5.1.31). Catalysed by undecaprenyl diphosphate synthase: uppS (MOC_1013).
  di-trans,poly-cis-Undecaprenyl diphosphate => di-trans,poly-cis-Undecaprenyl phosphate. di-trans,poly-cis-Undecaprenyl diphosphate + H2O <=> di-trans,poly-cis-Undecaprenyl phosphate + Orthophosphate (R05627, EC 3.6.1.27). Catalysed by undecaprenyl-diphosphatase: uppP (MOC_3516); undecaprenyl-diphosphatase: MOC_1040.

Other genes on the map:
  mtgA (MOC_0775): Monofunctional biosynthetic peptidoglycan transglycosylase [K03814; EC 2.4.99.28]
  MOC_1092: 1A family penicillin-binding protein [K05366; EC 2.4.99.28, 3.4.16.4]
  MOC_5027: 1A family penicillin-binding protein [K05366; EC 2.4.99.28, 3.4.16.4]
  MOC_3561: 1A family penicillin-binding protein [K05366; EC 2.4.99.28, 3.4.16.4]
  MOC_4127: 1A family penicillin-binding protein [K05366; EC 2.4.99.28, 3.4.16.4]
  MOC_0322: Glycosyl transferase family protein [K05366; EC 2.4.99.28, 3.4.16.4]
  pbpC (MOC_1126): Penicillin-binding protein 1C [K05367; EC 2.4.99.28]
  MOC_2791: Peptidoglycan glycosyltransferase [K03587; EC 3.4.16.4]
  MOC_1886: Serine-type D-Ala-D-Ala carboxypeptidase [K07258; EC 3.4.16.4]
